Ubiquinone and other terpenoid-quinone biosynthesis in Lelliottia amnigena
Subsystem of Lelliottia_amnigena_S34_bc34_testmultiplegenomes (TheMEMOLab/SalmonMicrobialGenomeAtlas_SMGA), a genome-scale metabolic model of Lelliottia amnigena. It holds 17 reactions and 37 genes.
The model file names no subsystems; reactions are grouped by the subsystem or pathway that their identifiers have in BiGG, VMH, KEGG or MetaCyc, so a group may be only a fragment of its pathway.

1. L tyrosine 2 oxoglutarate aminotransferase, EC 2.6.1.1, 2.6.1.5, 2.6.1.57
   2-Oxoglutarate + L-Tyrosine <=> L-Glutamate + 3-(4-Hydroxyphenyl)pyruvate  (cytosol)
   Genes: (Lelliottia_amnigena_S34_bc34__testmultiplegenomes.RAST.CDS.5164 or Lelliottia_amnigena_S34_bc34__testmultiplegenomes.RAST.CDS.5163) or (Lelliottia_amnigena_S34_bc34__testmultiplegenomes.RAST.CDS.5164 or Lelliottia_amnigena_S34_bc34__testmultiplegenomes.RAST.CDS.5163) or (Lelliottia_amnigena_S34_bc34__testmultiplegenomes.RAST.CDS.1513 or Lelliottia_amnigena_S34_bc34__testmultiplegenomes.RAST.CDS.579 or Lelliottia_amnigena_S34_bc34__testmultiplegenomes.RAST.CDS.1512 or Lelliottia_amnigena_S34_bc34__testmultiplegenomes.RAST.CDS.5978 or Lelliottia_amnigena_S34_bc34__testmultiplegenomes.RAST.CDS.128 or Lelliottia_amnigena_S34_bc34__testmultiplegenomes.RAST.CDS.1514 or Lelliottia_amnigena_S34_bc34__testmultiplegenomes.RAST.CDS.5497 or Lelliottia_amnigena_S34_bc34__testmultiplegenomes.RAST.CDS.5994 or Lelliottia_amnigena_S34_bc34__testmultiplegenomes.RAST.CDS.129) or Lelliottia_amnigena_S34_bc34__testmultiplegenomes.RAST.CDS.2708

2. chorismate pyruvate lyase 4 hydroxybenzoate forming, EC 4.1.3.40
   Chorismate => Pyruvate + 4-Hydroxybenzoate  (cytosol)
   Genes: Lelliottia_amnigena_S34_bc34__testmultiplegenomes.RAST.CDS.5137

3. all trans octaprenyl diphosphate 4 hydroxybenzoate 3 octaprenyltransferase, EC 2.5.1.-, 2.5.1.39
   4-Hydroxybenzoate + All-trans-Octaprenyl diphosphate => H+ + Diphosphate + 3-Octaprenyl-4-hydroxybenzoate  (cytosol)
   Genes: Lelliottia_amnigena_S34_bc34__testmultiplegenomes.RAST.CDS.5138 or Lelliottia_amnigena_S34_bc34__testmultiplegenomes.RAST.CDS.5139

4. 3 octaprenyl 4 hydroxybenzoate carboxy lyase, EC 4.1.1.-
   H+ + 3-Octaprenyl-4-hydroxybenzoate => CO2 + 2-Octaprenylphenol  (cytosol)
   Genes: Lelliottia_amnigena_S34_bc34__testmultiplegenomes.RAST.CDS.4559 or Lelliottia_amnigena_S34_bc34__testmultiplegenomes.RAST.CDS.4558

5. R04987, EC 1.14.13.-
   H+ + O2 + NADPH + 2-Octaprenylphenol => H2O + NADP+ + 2-Octaprenyl-6-hydroxyphenol  (cytosol)
   Genes: Lelliottia_amnigena_S34_bc34__testmultiplegenomes.RAST.CDS.3719 or Lelliottia_amnigena_S34_bc34__testmultiplegenomes.RAST.CDS.3720 or Lelliottia_amnigena_S34_bc34__testmultiplegenomes.RAST.CDS.3721 or Lelliottia_amnigena_S34_bc34__testmultiplegenomes.RAST.CDS.3722

6. S adenosyl L methionine 3 all trans octaprenylbenzene 1 2 diol 2 O methyltransferase, EC 2.1.1.222
   S-Adenosyl-L-methionine + 2-Octaprenyl-6-hydroxyphenol <=> H+ + S-Adenosyl-L-homocysteine + 2-Octaprenyl-6-methoxyphenol  (cytosol)
   Genes: Lelliottia_amnigena_S34_bc34__testmultiplegenomes.RAST.CDS.2946 or Lelliottia_amnigena_S34_bc34__testmultiplegenomes.RAST.CDS.2946

7. R04989, EC 1.14.13.-
   O2 + NADPH + 2-Octaprenyl-6-methoxyphenol => H2O + H+ + NADP+ + 2-Octaprenyl-6-methoxy-1,4-benzoquinone  (cytosol)
   Genes: Lelliottia_amnigena_S34_bc34__testmultiplegenomes.RAST.CDS.3724 or Lelliottia_amnigena_S34_bc34__testmultiplegenomes.RAST.CDS.3723

8. R_rxn03397, EC 2.1.1.201
   S-Adenosyl-L-methionine + 2-Octaprenyl-6-methoxy-1,4-benzoquinone => H+ + S-Adenosyl-L-homocysteine + 2-Octaprenyl-3-methyl-6-methoxy-1,4-benzoquinone  (cytosol)
   Genes: Lelliottia_amnigena_S34_bc34__testmultiplegenomes.RAST.CDS.4568 or Lelliottia_amnigena_S34_bc34__testmultiplegenomes.RAST.CDS.4567

9. 2 Octaprenyl 3 methyl 6 methoxy 1 4 benzoquinone NADPH2 oxygen oxidoreductase, EC 1.14.13.-
   H+ + O2 + NADPH + 2-Octaprenyl-3-methyl-6-methoxy-1,4-benzoquinone => H2O + NADP+ + ocmhmxbq  (cytosol)
   Genes: Lelliottia_amnigena_S34_bc34__testmultiplegenomes.RAST.CDS.256

10. R05614, EC 2.1.1.64
   S-Adenosyl-L-methionine + ocmhmxbq <=> H+ + S-Adenosyl-L-homocysteine + Ubiquinone-8  (cytosol)
   Genes: Lelliottia_amnigena_S34_bc34__testmultiplegenomes.RAST.CDS.2946 or Lelliottia_amnigena_S34_bc34__testmultiplegenomes.RAST.CDS.2946

11. solanesyl diphosphate 4 hydroxybenzoate nonaprenyltransferase, EC 2.5.1.39
   4-Hydroxybenzoate + atnodp => H+ + Diphosphate + nprnlhb  (cytosol)
   Genes: Lelliottia_amnigena_S34_bc34__testmultiplegenomes.RAST.CDS.5139 or Lelliottia_amnigena_S34_bc34__testmultiplegenomes.RAST.CDS.5138

12. chorismate hydroxymutase, EC 5.4.4.2, 5.4.99.6
   Chorismate <=> Isochorismate  (cytosol)
   Genes: Lelliottia_amnigena_S34_bc34__testmultiplegenomes.RAST.CDS.153 or (Lelliottia_amnigena_S34_bc34__testmultiplegenomes.RAST.CDS.153 or Lelliottia_amnigena_S34_bc34__testmultiplegenomes.RAST.CDS.2966) or Lelliottia_amnigena_S34_bc34__testmultiplegenomes.RAST.CDS.2966 or Lelliottia_amnigena_S34_bc34__testmultiplegenomes.RAST.CDS.153

13. 2 succinyl 5 enolpyruvyl 6 hydroxy 3 cyclohexene 1 carboxylate synthase, EC 2.2.1.9
   H+ + 2-Oxoglutarate + Isochorismate => CO2 + 2s5epchc  (cytosol)
   Genes: Lelliottia_amnigena_S34_bc34__testmultiplegenomes.RAST.CDS.2965 or Lelliottia_amnigena_S34_bc34__testmultiplegenomes.RAST.CDS.2964

14. 2 succinyl 6 hydroxy 2 4 cyclohexadiene 1 carboxylate synthase, EC 4.2.99.20
   2s5epchc => Pyruvate + 2-Succinyl-6-hydroxy-2,4-cyclohexadiene-1-carboxylate  (cytosol)
   Genes: Lelliottia_amnigena_S34_bc34__testmultiplegenomes.RAST.CDS.2963

15. 1R 6R 6 hydroxy 2 succinylcyclohexa 2 4 diene 1 carboxylate hydrolyase 2 succinylbenzoate forming, EC 4.2.1.113
   2-Succinyl-6-hydroxy-2,4-cyclohexadiene-1-carboxylate => H2O + O-Succinylbenzoate  (cytosol)
   Genes: Lelliottia_amnigena_S34_bc34__testmultiplegenomes.RAST.CDS.2961

16. O Succinylbenzoate CoA ligase AMP forming, EC 6.2.1.26
   ATP + CoA + O-Succinylbenzoate => H+ + Diphosphate + AMP + O-Succinylbenzoyl-CoA  (cytosol)
   Genes: Lelliottia_amnigena_S34_bc34__testmultiplegenomes.RAST.CDS.2959 or Lelliottia_amnigena_S34_bc34__testmultiplegenomes.RAST.CDS.2958 or Lelliottia_amnigena_S34_bc34__testmultiplegenomes.RAST.CDS.2960

17. 4 2 carboxyphenyl 4 oxobutanoyl CoA dehydratase cyclizing, EC 4.1.3.36
   H+ + O-Succinylbenzoyl-CoA => H2O + dhnacoa  (cytosol)
   Genes: Lelliottia_amnigena_S34_bc34__testmultiplegenomes.RAST.CDS.2962

Genes: Lelliottia_amnigena_S34_bc34__testmultiplegenomes.RAST.CDS.5164, Lelliottia_amnigena_S34_bc34__testmultiplegenomes.RAST.CDS.5163, Lelliottia_amnigena_S34_bc34__testmultiplegenomes.RAST.CDS.1513, Lelliottia_amnigena_S34_bc34__testmultiplegenomes.RAST.CDS.579, Lelliottia_amnigena_S34_bc34__testmultiplegenomes.RAST.CDS.1512, Lelliottia_amnigena_S34_bc34__testmultiplegenomes.RAST.CDS.5978, Lelliottia_amnigena_S34_bc34__testmultiplegenomes.RAST.CDS.128, Lelliottia_amnigena_S34_bc34__testmultiplegenomes.RAST.CDS.1514, Lelliottia_amnigena_S34_bc34__testmultiplegenomes.RAST.CDS.5497, Lelliottia_amnigena_S34_bc34__testmultiplegenomes.RAST.CDS.5994, Lelliottia_amnigena_S34_bc34__testmultiplegenomes.RAST.CDS.129, Lelliottia_amnigena_S34_bc34__testmultiplegenomes.RAST.CDS.2708, Lelliottia_amnigena_S34_bc34__testmultiplegenomes.RAST.CDS.5137, Lelliottia_amnigena_S34_bc34__testmultiplegenomes.RAST.CDS.153, Lelliottia_amnigena_S34_bc34__testmultiplegenomes.RAST.CDS.2966, Lelliottia_amnigena_S34_bc34__testmultiplegenomes.RAST.CDS.2959, Lelliottia_amnigena_S34_bc34__testmultiplegenomes.RAST.CDS.2958, Lelliottia_amnigena_S34_bc34__testmultiplegenomes.RAST.CDS.2960, Lelliottia_amnigena_S34_bc34__testmultiplegenomes.RAST.CDS.2961, Lelliottia_amnigena_S34_bc34__testmultiplegenomes.RAST.CDS.4559, Lelliottia_amnigena_S34_bc34__testmultiplegenomes.RAST.CDS.4558, Lelliottia_amnigena_S34_bc34__testmultiplegenomes.RAST.CDS.3719, Lelliottia_amnigena_S34_bc34__testmultiplegenomes.RAST.CDS.3720, Lelliottia_amnigena_S34_bc34__testmultiplegenomes.RAST.CDS.3721, Lelliottia_amnigena_S34_bc34__testmultiplegenomes.RAST.CDS.3722, Lelliottia_amnigena_S34_bc34__testmultiplegenomes.RAST.CDS.2946, Lelliottia_amnigena_S34_bc34__testmultiplegenomes.RAST.CDS.3724, Lelliottia_amnigena_S34_bc34__testmultiplegenomes.RAST.CDS.3723, Lelliottia_amnigena_S34_bc34__testmultiplegenomes.RAST.CDS.4568, Lelliottia_amnigena_S34_bc34__testmultiplegenomes.RAST.CDS.4567, Lelliottia_amnigena_S34_bc34__testmultiplegenomes.RAST.CDS.5138, Lelliottia_amnigena_S34_bc34__testmultiplegenomes.RAST.CDS.5139, Lelliottia_amnigena_S34_bc34__testmultiplegenomes.RAST.CDS.256, Lelliottia_amnigena_S34_bc34__testmultiplegenomes.RAST.CDS.2962, Lelliottia_amnigena_S34_bc34__testmultiplegenomes.RAST.CDS.2965, Lelliottia_amnigena_S34_bc34__testmultiplegenomes.RAST.CDS.2964, Lelliottia_amnigena_S34_bc34__testmultiplegenomes.RAST.CDS.2963